# Degradation of flavonoids - Trinickia violacea
KEGG pathway tvl00946
Organism: Trinickia violacea (Prokaryotes > Bacteria > Betaproteobacteria > Trinickia)
Derived from the reference map by orthology, which does not show that the pathway is active here.
Only part of this genome's gene assignments is listed here.
Class: Metabolism > Biosynthesis of other secondary metabolites

Flavonoids are polyphenolic compounds with the C6-C3-C6 skeleton structure. Natural flavonoids, including their O-glycoside and C-glycoside forms, are synthesized as plant secondary metabolites and thus ubiquitously found in foods of plant origin. Because of the potential health benefits of dietary flavonoids, there has been much interest in characterizing the involvement of gut microbiome and identifying key metabolites and their interactions. For example, equol metabolized from soy products is known to have estrogenic activity.

Reactions:
Naringenin <=> 5,7,8-Trihydroxy-2-(4-hydroxyphenyl)-2,3-dihydro-4H-chromen-4-one (R13074). Catalysed by naringenin degradation protein FdeE: FAZ95_10915.
(2E,4E)-2,4-Dihydroxy-4-[6-(4-hydroxyphenyl)-2,4-dioxodihydro-2H-pyran-3(4H)-ylidene]but-2-enoate => Oxaloacetate + 5-(4-Hydroxyphenyl)-3-oxovalero-delta-lactone. (2E,4E)-2,4-Dihydroxy-4-[6-(4-hydroxyphenyl)-2,4-dioxodihydro-2H-pyran-3(4H)-ylidene]but-2-enoate + H2O <=> 5-(4-Hydroxyphenyl)-3-oxovalero-delta-lactone + Oxaloacetate (R13076). Catalysed by naringenin degradation protein FdeJ: FAZ95_10945.
